Organism: Lachancea lanzarotensis. Proteins placed by automatic annotation (unreviewed entries).

Sub-pathway: xanthine from guanine
Step 1 of 1: guanine deaminase (EC 3.5.4.3). Genes: LALA0_S07e04808g (A0A0C7NC77)
  guanine + H2O + H(+) = xanthine + NH4(+) [RHEA:14665]

Pathway: guanine degradation (purine metabolism) in Lachancea lanzarotensis.
